One subsystem of Gut microbiome atlas model msp_1902, a genome-scale metabolic model of unclassified Negativibacillus (metagenomic species pangenome msp_1902): 10 reactions.
The model file names no subsystems; reactions are grouped by the subsystem or pathway that their identifiers have in BiGG, VMH, KEGG or MetaCyc, so a group may be only a fragment of its pathway.

1. Hexosaminidase, EC 3.2.1.52
   H2O + Chitobiose → 2 N-Acetyl-D-glucosamine  (cytosol)

2. N-Acetyl-D-glucosamine-6-phosphate amidohydrolase, EC 3.5.1.25
   H2O + N-Acetyl-D-glucosamine 6-phosphate → Acetate + D-Glucosamine phosphate  (cytosol)

3. D-Glucosamine-6-phosphate ketol-isomerase(deaminating), EC 3.5.99.6
   H2O + D-Glucosamine phosphate ⇌ NH3 + D-fructose-6-phosphate  (cytosol)

4. D-Glucosamine 1-phosphate 1,6-phosphomutase, EC 5.4.2.10, 5.4.2.2
   D-Glucosamine1-phosphate ⇌ D-Glucosamine phosphate  (cytosol)

5. Acetyl-CoA:D-glucosamine-1-phosphate N-acetyltransferase, EC 2.3.1.157, 2.3.1.4
   Acetyl-CoA + D-Glucosamine1-phosphate → CoA + H+ + N-Acetyl-D-glucosamine1-phosphate  (cytosol)

6. UTP:N-acetyl-alpha-D-glucosamine-1-phosphate uridylyltransferase, EC 2.7.7.23
   UTP + N-Acetyl-D-glucosamine1-phosphate ⇌ PPi + UDP-N-acetylglucosamine  (cytosol)

7. UDP-N-acetyl-D-glucosamine:NAD+ 6-oxidoreductase, EC 1.1.1.136
   H2O + 2 NAD + UDP-N-acetylglucosamine → 2 NADH + 3 H+ + UDP-N-acetyl-D-glucosaminouronate  (cytosol)

8. Phosphoenolpyruvate:UDP-N-acetyl-D-glucosamine, EC 2.5.1.7
   UDP-N-acetylglucosamine + Phosphoenolpyruvate ⇌ Phosphate + H+ + UDP-N-acetylglucosamine enolpyruvate  (cytosol)

9. UDP-N-acetylmuramate:NADP+ oxidoreductase, EC 1.1.1.158
   NADH + H+ + UDP-N-acetylglucosamine enolpyruvate → NAD + UDP-MurNAc  (cytosol)

10. UDP-N-acetylmuramate:NADP+ oxidoreductase, EC 1.1.1.158
   NADPH + H+ + UDP-N-acetylglucosamine enolpyruvate → NADP + UDP-MurNAc  (cytosol)

Subsystem: Amino sugar and nucleotide sugar metabolism